MapMan bin: Vesicle trafficking > post-Golgi trafficking > target membrane fusion > membrane fusion complexes > Qa-type SNARE components > SYP8-group component
Species: Capsicum annuum
Database: MapMan bin assignment (PLAZA 5.0)
Identifier: 22.3.5.1.1.5
Parent bin: Vesicle trafficking > post-Golgi trafficking > target membrane fusion > membrane fusion complexes > Qa-type SNARE components

Genes assigned to this bin (2):
- CAN.G2159.1
- CAN.G308.66
